Organism: Gemmata obscuriglobus. Proteins placed by automatic annotation (unreviewed entries).

Member: acyl phosphate:glycerol-3-phosphate acyltransferase (EC 2.3.1.275). Genes: plsY (C1280_07200, A0A2Z3GSS7)
  an acyl phosphate + sn-glycerol 3-phosphate = a 1-acyl-sn-glycero-3-phosphate + phosphate [RHEA:34075]
Member: phosphate acyltransferase (EC 2.3.1.274). Genes: plsX (C1280_27870, A0A2Z3H9X8)
  a fatty acyl-[ACP] + phosphate = an acyl phosphate + holo-[ACP] [RHEA:42292]

Pathway: phospholipid metabolism (lipid metabolism) in Gemmata obscuriglobus.
